Mycolic acid biosynthesis - Terrirhizobium terrae
KEGG pathway asit00074
Organism: Terrirhizobium terrae (Prokaryotes > Bacteria > Alphaproteobacteria > Terrirhizobium)
Genes are placed on KEGG's reference pathway by orthology. The organism may not use every step.
Class: Metabolism > Lipid metabolism

Mycolic acids are alpha-alkyl, beta-hydroxy long-chain fatty acids, which are essential components of the cell walls of mycobacteria and related bacteria such as Nocardia and Rhodococcus. The structures of mycolic acids are composed of a meromycolic chain and an alpha-branch. Functional groups and carbon chain lengths vary depending on the genus, species and strain levels of bacteria. Corynebacteria also synthesize mycolic acids, called corynomycolic acids, which are shorter and less modified than mycobacterial mycolic acids. In mycobacteria, the biosynthetic pathway starts with de novo synthesis and elongation of fatty acids by FAS I and FAS II, respectively. FAS II products undergo further elongation, desaturation and modification to produce meromycolic acids, while carboxylation of very-long-chain acyl-CoA further elongated by FAS I yields carboxyacyl-CoA (alpha-branch). Mycolic beta-ketoester formed by condensation of the activated meromycolic chain and the carboxylated acyl chain, upon reduction, leads to the mature mycolate, TMM (trehalose monomycolate). Mycolyltransferase (Ag85) then catalyzes the transfer of a mycolate from TMM to the cell wall arabinogalactan and to other TMMs to form mAGP and TDM (trehalose dimycolate), respectively.

Reactions:
* Malonyl-CoA + Acyl-carrier protein => Malonyl-[acyl-carrier protein]. Malonyl-CoA + Acyl-carrier protein <=> CoA + Malonyl-[acyl-carrier protein] (R01626, EC 2.3.1.39). Catalysed by [acyl-carrier-protein] S-malonyltransferase: fabD (N7E02_22510).
* Apo-[acyl-carrier protein] => Acyl-carrier protein. CoA + Apo-[acyl-carrier protein] <=> Adenosine 3',5'-bisphosphate + Acyl-carrier protein (R01625, EC 2.7.8.7). Catalysed by holo-[acyl-carrier protein] synthase: acpS (N7E02_22110).

Other genes on the map:
* N7E02_22520: acyl carrier protein [K02078]
